MapMan bin: Protein biosynthesis > aminoacyl-tRNA synthetase activities > aspartate-tRNA ligase
Species: Cyanidioschyzon merolae
Database: MapMan bin assignment (Mercator4 X4, Ensembl Plants 39)
Identifier: 17.2.4
Parent bin: Protein biosynthesis > aminoacyl-tRNA synthetase activities

Genes assigned to this bin (2):
- CYME_CMJ218C (aspartate--tRNA ligase, cytoplasmic)
- CYME_CMK087C (aspartate--tRNA ligase, mitochondrial and chloroplast?)
